Organism: Aquamicrobium lusatiense. Proteins placed by automatic annotation (unreviewed entries).

Sub-pathway: (R)-lactate from methylglyoxal
Step 2 of 2: hydroxyacylglutathione hydrolase (EC 3.1.2.6). Genes: gloB (HNR59_000447, A0A7W9VUK5)
  an S-(2-hydroxyacyl)glutathione + H2O = a 2-hydroxy carboxylate + glutathione + H(+) [RHEA:21864]

Not placed at a step:
Other members. Genes: HNR59_002441 (A0A7W9VVV0)

Pathway: methylglyoxal degradation (secondary metabolite metabolism) in Aquamicrobium lusatiense.
